A KEGG organism pathway
Organism: Pogoniulus pusillus (red-fronted tinkerbird) (Eukaryotes > Animals > Birds > other Telluraves)
The steps and any description are KEGG's general ones. This genome's genes are matched to them by orthology.
Only part of this genome's gene assignments is listed here.

## Genes
DPP4 (135186479): dipeptidyl-peptidase 4 [K01278; EC 3.4.14.5]
EGFR (135189326): epidermal growth factor receptor [K04361; EC 2.7.10.1]
135180131: claudin-8-like [K06087]
CLDN11 (135186757): claudin-11 [K06087]
135187310: claudin-3-like [K06087]
CLDN12 (135187976): claudin-12 [K06087]
CLDN5 (135188847): claudin-5 [K06087]
135190484: claudin-19-like [K06087]
CLDN25 (135191216): putative claudin-25 [K06087]
OCLN (135192075): occludin [K06088]
HSPG2 (135190690): basement membrane-specific heparan sulfate proteoglycan core protein [K06255]
CD9 (135174808): CD9 antigen [K06460]
CD81 (135185947): CD81 antigen [K06508]
LAMP1 (135175500): lysosomal-associated membrane protein 1/2 [K06528]
LAMP2 (135184034): lysosomal-associated membrane protein 1/2 [K06528]
EPCAM (135186560): epithelial cell adhesion molecule [K06737]
TSG101 (135185972): ESCRT-I complex subunit TSG101 [K12183]
VPS4A (135184434): vacuolar protein-sorting-associated protein 4 [K12196]
VPS4B (135184788): vacuolar protein-sorting-associated protein 4 [K12196]
CHMP1B (135183780): charged multivesicular body protein 1 [K12197]
CHMP1A (135184417): charged multivesicular body protein 1 [K12197]
PDCD6IP (135189318): programmed cell death 6-interacting protein [K12200]
SCARB1 (135188607): scavenger receptor class B, member 1 [K13885]
CHMP7 (135192401): charged multivesicular body protein 7 [K15053]
IST1 (135184451): vacuolar protein sorting-associated protein IST1 [K19476]

This pathway is Virion - Hepatitis viruses - Pogoniulus pusillus (red-fronted tinkerbird).
KEGG pathway ppus03272
Class: Genetic Information Processing > Information processing in viruses
